A KEGG organism pathway
Organism: Streptomyces tsukubensis (Prokaryotes > Bacteria > Actinomycetota > Streptomyces)
Genes are placed on KEGG's reference pathway by orthology. The organism may not use every step.
Only part of this genome's gene assignments is listed here.

Genes
- B7R87_02425: isocitrate dehydrogenase [K00031; EC 1.1.1.42]
- B7R87_32640: serine--glyoxylate aminotransferase [K00830; EC 2.6.1.44, 2.6.1.45, 2.6.1.51]
- B7R87_26190: CoA transferase [K01796; EC 5.1.99.4]
- B7R87_11335: AMP-dependent synthetase [K01897; EC 6.2.1.3]
- B7R87_28855: long-chain fatty acid--CoA ligase [K01897; EC 6.2.1.3]
- B7R87_22245: catalase [K03781; EC 1.11.1.6]
- B7R87_22895: catalase [K03781; EC 1.11.1.6]
- B7R87_09480: superoxide dismutase [K04564; EC 1.15.1.1]

Name of this pathway: Peroxisome - Streptomyces tsukubensis
KEGG pathway stsu04146
Class: Cellular Processes > Transport and catabolism
